A KEGG organism pathway
Organism: Aquipseudomonas alcaligenes (Prokaryotes > Bacteria > other Gammaproteobacteria > Aquipseudomonas)
Genes are placed on KEGG's reference pathway by orthology. The organism may not use every step.
Only part of this genome's gene assignments is listed here.

## Reaction sequence 1 (genes listed for only part of it)
1) Sulfur-carrier protein => Adenylyl-[sulfur-carrier protein]. Reaction R07459.
2) Adenylyl-[sulfur-carrier protein] => Thiocarboxy-[sulfur-carrier protein]. [Enzyme]-S-sulfanylcysteine + Adenylyl-[sulfur-carrier protein] + Reduced acceptor <=> AMP + Thiocarboxy-[sulfur-carrier protein] + [Enzyme]-cysteine + Acceptor (R07461, EC 2.8.1.4). Catalysed by tRNA uracil 4-sulfurtransferase: A0T30_03800.
3) New starting compound: Glycine => Iminoglycine. Glycine + Oxygen <=> Iminoglycine + Hydrogen peroxide (R07463, EC 1.4.3.19). Catalysed by glycine oxidase: A0T30_18795.
4) 1-Deoxy-D-xylulose 5-phosphate + Iminoglycine + Thiocarboxy-[sulfur-carrier protein] => 2-[(2R,5Z)-2-Carboxy-4-methylthiazol-5(2H)-ylidene]ethyl phosphate. 1-Deoxy-D-xylulose 5-phosphate + Iminoglycine + Thiocarboxy-[sulfur-carrier protein] <=> 2-[(2R,5Z)-2-Carboxy-4-methylthiazol-5(2H)-ylidene]ethyl phosphate + Sulfur-carrier protein + 2 H2O (R10247, EC 2.8.1.10). Catalysed by thiazole synthase: A0T30_00360.
5) 2-[(2R,5Z)-2-Carboxy-4-methylthiazol-5(2H)-ylidene]ethyl phosphate => 2-(2-Carboxy-4-methylthiazol-5-yl)ethyl phosphate. Reaction R09977.
6) New starting compound: Aminoimidazole ribotide => 4-Amino-2-methyl-5-(phosphooxymethyl)pyrimidine. Aminoimidazole ribotide + S-Adenosyl-L-methionine <=> 4-Amino-2-methyl-5-(phosphooxymethyl)pyrimidine + 5'-Deoxyadenosine + L-Methionine + Formate + CO (R03472, EC 4.1.99.17). Catalysed by phosphomethylpyrimidine synthase: A0T30_19285.
7) 4-Amino-2-methyl-5-(phosphooxymethyl)pyrimidine => 4-Amino-5-hydroxymethyl-2-methylpyrimidine diphosphate. ATP + 4-Amino-2-methyl-5-(phosphooxymethyl)pyrimidine <=> ADP + 4-Amino-5-hydroxymethyl-2-methylpyrimidine diphosphate (R04509, EC 2.7.4.7). Catalysed by hydroxymethylpyrimidine/phosphomethylpyrimidine kinase: A0T30_05240.
8) 4-Amino-5-hydroxymethyl-2-methylpyrimidine diphosphate + 2-(2-Carboxy-4-methylthiazol-5-yl)ethyl phosphate => Thiamin monophosphate. 4-Amino-5-hydroxymethyl-2-methylpyrimidine diphosphate + 2-(2-Carboxy-4-methylthiazol-5-yl)ethyl phosphate <=> Thiamin monophosphate + Diphosphate + CO2 (R10712, EC 2.5.1.3). Catalysed by thiamine-phosphate pyrophosphorylase: A0T30_05235.
9) Thiamin monophosphate => Thiamin diphosphate. ATP + Thiamin monophosphate <=> ADP + Thiamin diphosphate (R00617, EC 2.7.4.16). Catalysed by thiamine-monophosphate kinase: A0T30_19460.

## Reaction sequence 2 (genes listed for only part of it)
1) 5-(2-Hydroxyethyl)-4-methylthiazole => 4-Methyl-5-(2-phosphooxyethyl)thiazole. Reaction R04448.
2) New starting compound: 4-Amino-5-hydroxymethyl-2-methylpyrimidine => 4-Amino-2-methyl-5-(phosphooxymethyl)pyrimidine. ATP + 4-Amino-5-hydroxymethyl-2-methylpyrimidine <=> ADP + 4-Amino-2-methyl-5-(phosphooxymethyl)pyrimidine (R03471, EC 2.7.1.49). Catalysed by hydroxymethylpyrimidine/phosphomethylpyrimidine kinase: A0T30_05240.
3) 4-Amino-2-methyl-5-(phosphooxymethyl)pyrimidine => 4-Amino-5-hydroxymethyl-2-methylpyrimidine diphosphate. Reaction R04509 (A0T30_05240), as in step 7 of reaction sequence 1.
4) 4-Amino-5-hydroxymethyl-2-methylpyrimidine diphosphate + 4-Methyl-5-(2-phosphooxyethyl)thiazole => Thiamin monophosphate. 4-Amino-5-hydroxymethyl-2-methylpyrimidine diphosphate + 4-Methyl-5-(2-phosphooxyethyl)thiazole <=> Diphosphate + Thiamin monophosphate (R03223, EC 2.5.1.3). Catalysed by thiamine-phosphate pyrophosphorylase: A0T30_05235.

## Further reactions
Thiamin monophosphate => Thiamine. Thiamin monophosphate + H2O <=> Thiamine + Orthophosphate (R02135, EC 3.1.3.100). Catalysed by ribosome biogenesis GTPase / thiamine phosphate phosphatase: A0T30_04860.
Thiamin diphosphate => Thiamin monophosphate. Thiamin diphosphate + H2O <=> Thiamin monophosphate + Orthophosphate (R00615, EC 3.6.1.-). Catalysed by ribosome biogenesis GTPase / thiamine phosphate phosphatase: A0T30_04860.
Thiamin diphosphate => Thiamin triphosphate. Thiamin diphosphate + ADP <=> Thiamin triphosphate + AMP (R11319, EC 2.7.4.3). Catalysed by adenylate kinase: A0T30_07140.
D-Glyceraldehyde 3-phosphate + Pyruvate => 1-Deoxy-D-xylulose 5-phosphate. Pyruvate + D-Glyceraldehyde 3-phosphate <=> 1-Deoxy-D-xylulose 5-phosphate + CO2 (R05636, EC 2.2.1.7). Catalysed by 1-deoxy-D-xylulose-5-phosphate synthase: A0T30_19420.
[Enzyme]-cysteine + L-Cysteine => [Enzyme]-S-sulfanylcysteine. [Enzyme]-cysteine + L-Cysteine <=> [Enzyme]-S-sulfanylcysteine + L-Alanine (R07460, EC 2.8.1.7). Catalysed by cysteine desulfurase: A0T30_17760.

This pathway is Thiamine metabolism - Aquipseudomonas alcaligenes.
KEGG pathway palc00730
Class: Metabolism > Metabolism of cofactors and vitamins
